Seita.2G279300 targets
Setaria italica, PlantRegMap

Method: promoter scan with the factor's binding motif, no further support

Genes with the motif in their promoter (940):
Seita.1G003600, Seita.1G005600, Seita.1G005800, Seita.1G007200, Seita.1G007800, Seita.1G011800, Seita.1G012100, Seita.1G015100, Seita.1G025700, Seita.1G029500, Seita.1G030800, Seita.1G032800, Seita.1G034000, Seita.1G041000, Seita.1G043500, Seita.1G050300, Seita.1G051200, Seita.1G052100, Seita.1G054700, Seita.1G059400, Seita.1G061300, Seita.1G066100, Seita.1G069700, Seita.1G069900, Seita.1G074000,
Seita.1G075700, Seita.1G083600, Seita.1G087400, Seita.1G091700, Seita.1G095800, Seita.1G097900, Seita.1G098000, Seita.1G099200, Seita.1G101800, Seita.1G109100, Seita.1G109500, Seita.1G109600, Seita.1G110800, Seita.1G110900, Seita.1G113000, Seita.1G117600, Seita.1G119600, Seita.1G130800, Seita.1G132200, Seita.1G132800, Seita.1G138600, Seita.1G147800, Seita.1G149500, Seita.1G152400, Seita.1G159400,
Seita.1G163900, Seita.1G164200, Seita.1G165200, Seita.1G165400, Seita.1G165500, Seita.1G179000, Seita.1G181200, Seita.1G181300, Seita.1G182400, Seita.1G192300, Seita.1G193500, Seita.1G195000, Seita.1G195800, Seita.1G199000, Seita.1G199100, Seita.1G203200, Seita.1G207300, Seita.1G207400, Seita.1G209900, Seita.1G216500, Seita.1G219300, Seita.1G221300, Seita.1G222800, Seita.1G228300, Seita.1G229400,
Seita.1G237300, Seita.1G239200, Seita.1G245600, Seita.1G245700, Seita.1G249100, Seita.1G249300, Seita.1G249400, Seita.1G250100, Seita.1G260100, Seita.1G264900, Seita.1G266700, Seita.1G268000, Seita.1G271200, Seita.1G275900, Seita.1G276000, Seita.1G276200, Seita.1G279000, Seita.1G282700, Seita.1G288300, Seita.1G289000, Seita.1G290600, Seita.1G290800, Seita.1G298100, Seita.1G300200, Seita.1G301500,
Seita.1G305100, Seita.1G305200, Seita.1G307400, Seita.1G307500, Seita.1G307800, Seita.1G323700, Seita.1G325100, Seita.1G325200, Seita.1G329100, Seita.1G330600, Seita.1G330700, Seita.1G330900, Seita.1G331100, Seita.1G334500, Seita.1G338800, Seita.1G345600, Seita.1G346800, Seita.1G348800, Seita.1G351300, Seita.1G362600, Seita.1G363900, Seita.1G366700, Seita.1G368700, Seita.1G371300, Seita.1G371600,
Seita.1G372200, Seita.1G372400, Seita.1G373800, Seita.1G376600, Seita.2G002300, Seita.2G002700, Seita.2G003400, Seita.2G005900, Seita.2G026400, Seita.2G027000, Seita.2G033100, Seita.2G035500, Seita.2G037500, Seita.2G038900, Seita.2G043400, Seita.2G043800, Seita.2G045200, Seita.2G046700, Seita.2G047000, Seita.2G051800, Seita.2G057200, Seita.2G060800, Seita.2G066800, Seita.2G075800, Seita.2G088400,
Seita.2G089100, Seita.2G091400, Seita.2G101200, Seita.2G113500, Seita.2G118400, Seita.2G124400, Seita.2G126000, Seita.2G128900, Seita.2G143800, Seita.2G152400, Seita.2G152800, Seita.2G162300, Seita.2G163700, Seita.2G170300, Seita.2G173400, Seita.2G174600, Seita.2G174900, Seita.2G178500, Seita.2G185600, Seita.2G188000, Seita.2G189300, Seita.2G191200, Seita.2G195000, Seita.2G199900, Seita.2G201900,
Seita.2G213600, Seita.2G216300, Seita.2G217100, Seita.2G217700, Seita.2G217900, Seita.2G221700, Seita.2G222000, Seita.2G222200, Seita.2G223300, Seita.2G227700, Seita.2G235300, Seita.2G235900, Seita.2G236900, Seita.2G240800, Seita.2G240900, Seita.2G244900, Seita.2G245800, Seita.2G249300, Seita.2G249400, Seita.2G254900, Seita.2G256300, Seita.2G257300, Seita.2G258300, Seita.2G267800, Seita.2G282400,
Seita.2G286700, Seita.2G287200, Seita.2G294300, Seita.2G303400, Seita.2G315700, Seita.2G318600, Seita.2G318900, Seita.2G321500, Seita.2G321600, Seita.2G321700, Seita.2G329800, Seita.2G331200, Seita.2G331300, Seita.2G343700, Seita.2G347300, Seita.2G352200, Seita.2G355000, Seita.2G358600, Seita.2G360100, Seita.2G373700, Seita.2G373900, Seita.2G375100, Seita.2G380900, Seita.2G381100, Seita.2G381700,
Seita.2G383400, Seita.2G387000, Seita.2G388500, Seita.2G388600, Seita.2G389400, Seita.2G389900, Seita.2G392000, Seita.2G395100, Seita.2G397600, Seita.2G398600, Seita.2G413000, Seita.2G421800, Seita.2G427100, Seita.2G431900, Seita.2G433600, Seita.2G439600, Seita.2G439700, Seita.2G439800, Seita.2G440200, Seita.2G444000, Seita.3G021700, Seita.3G022000, Seita.3G036100, Seita.3G036300, Seita.3G043000,
Seita.3G043500, Seita.3G050900, Seita.3G053400, Seita.3G053600, Seita.3G057700, Seita.3G060900, Seita.3G062800, Seita.3G063000, Seita.3G067500, Seita.3G068800, Seita.3G077700, Seita.3G077800, Seita.3G082200, Seita.3G082900, Seita.3G085400, Seita.3G096900, Seita.3G098500, Seita.3G099500, Seita.3G104000, Seita.3G108400, Seita.3G109300, Seita.3G112300, Seita.3G117400, Seita.3G117900, Seita.3G119200,
Seita.3G123100, Seita.3G124100, Seita.3G128200, Seita.3G138800, Seita.3G142900, Seita.3G143200, Seita.3G143300, Seita.3G144500, Seita.3G151000, Seita.3G152900, Seita.3G153400, Seita.3G154000, Seita.3G154900, Seita.3G155300, Seita.3G156600, Seita.3G161900, Seita.3G164400, Seita.3G165400, Seita.3G168800, Seita.3G169000, Seita.3G174400, Seita.3G174500, Seita.3G184200, Seita.3G185800, Seita.3G190200,
Seita.3G197900, Seita.3G198500, Seita.3G202200, Seita.3G207800, Seita.3G213100, Seita.3G213500, Seita.3G222900, Seita.3G224600, Seita.3G233900, Seita.3G242200, Seita.3G246000, Seita.3G248300, Seita.3G257500, Seita.3G260400, Seita.3G272000, Seita.3G273100, Seita.3G275000, Seita.3G277900, Seita.3G281000, Seita.3G282000, Seita.3G284400, Seita.3G289900, Seita.3G306200, Seita.3G309600, Seita.3G315900,
Seita.3G318700, Seita.3G322100, Seita.3G322400, Seita.3G322500, Seita.3G325000, Seita.3G325100, Seita.3G328600, Seita.3G330300, Seita.3G339100, Seita.3G340700, Seita.3G343200, Seita.3G343300, Seita.3G347100, Seita.3G348000, Seita.3G351600, Seita.3G355700, Seita.3G357400, Seita.3G360400, Seita.3G360500, Seita.3G366000, Seita.3G369900, Seita.3G370600, Seita.3G370900, Seita.3G372000, Seita.3G379000,
Seita.3G380800, Seita.3G381100, Seita.3G386000, Seita.3G388100, Seita.3G388200, Seita.3G393300, Seita.3G397200, Seita.3G405400, Seita.4G001100, Seita.4G001800, Seita.4G003100, Seita.4G003600, Seita.4G007000, Seita.4G009300, Seita.4G011600, Seita.4G012100, Seita.4G012200, Seita.4G014600, Seita.4G021300, Seita.4G026200, Seita.4G026500, Seita.4G027700, Seita.4G030900, Seita.4G033300, Seita.4G035100,
Seita.4G039400, Seita.4G040200, Seita.4G040600, Seita.4G046000, Seita.4G048400, Seita.4G054700, Seita.4G062000, Seita.4G064000, Seita.4G070900, Seita.4G071000, Seita.4G072200, Seita.4G072800, Seita.4G078800, Seita.4G082700, Seita.4G084200, Seita.4G089200, Seita.4G089400, Seita.4G092700, Seita.4G093700, Seita.4G099400, Seita.4G100500, Seita.4G104400, Seita.4G118800, Seita.4G120100, Seita.4G136600,
Seita.4G139500, Seita.4G139600, Seita.4G139900, Seita.4G142500, Seita.4G145600, Seita.4G148000, Seita.4G159600, Seita.4G164500, Seita.4G169300, Seita.4G175100, Seita.4G191000, Seita.4G199700, Seita.4G202900, Seita.4G204000, Seita.4G214000, Seita.4G220700, Seita.4G225000, Seita.4G227200, Seita.4G232700, Seita.4G233000, Seita.4G233500, Seita.4G234100, Seita.4G242400, Seita.4G242500, Seita.4G242600,
Seita.4G243100, Seita.4G248200, Seita.4G256100, Seita.4G265700, Seita.4G267700, Seita.4G271100, Seita.4G273600, Seita.4G282100, Seita.4G289300, Seita.5G006600, Seita.5G006700, Seita.5G006800, Seita.5G026200, Seita.5G026700, Seita.5G032200, Seita.5G033300, Seita.5G043300, Seita.5G060800, Seita.5G068300, Seita.5G081000, Seita.5G083200, Seita.5G083800, Seita.5G084900, Seita.5G096000, Seita.5G100000,
Seita.5G100100, Seita.5G102300, Seita.5G102700, Seita.5G109100, Seita.5G111900, Seita.5G112700, Seita.5G113000, Seita.5G115500, Seita.5G123900, Seita.5G124100, Seita.5G126200, Seita.5G127100, Seita.5G127900, Seita.5G129500, Seita.5G140200, Seita.5G150200, Seita.5G150400, Seita.5G150500, Seita.5G153200, Seita.5G158900, Seita.5G165200, Seita.5G187300, Seita.5G189100, Seita.5G190900, Seita.5G198200,
Seita.5G200400, Seita.5G202700, Seita.5G204600, Seita.5G208900, Seita.5G209300, Seita.5G216500, Seita.5G216600, Seita.5G218300, Seita.5G221700, Seita.5G222100, Seita.5G226200, Seita.5G235500, Seita.5G238600, Seita.5G245600, Seita.5G253600, Seita.5G254700, Seita.5G263700, Seita.5G266100, Seita.5G266300, Seita.5G270500, Seita.5G296800, Seita.5G298900, Seita.5G306800, Seita.5G309400, Seita.5G322600,
Seita.5G328000, Seita.5G333800, Seita.5G334500, Seita.5G338400, Seita.5G353000, Seita.5G359900, Seita.5G361200, Seita.5G363200, Seita.5G363400, Seita.5G370800, Seita.5G372100, Seita.5G374200, Seita.5G375300, Seita.5G377300, Seita.5G383600, Seita.5G388200, Seita.5G395900, Seita.5G396100, Seita.5G396600, Seita.5G400600, Seita.5G402400, Seita.5G402900, Seita.5G403000, Seita.5G413300, Seita.5G416900,
Seita.5G418600, Seita.5G419900, Seita.5G421700, Seita.5G422600, Seita.5G431700, Seita.5G449700, Seita.5G449800, Seita.5G460200, Seita.5G467600, Seita.5G469300, Seita.5G471100, Seita.6G001200, Seita.6G005800, Seita.6G007300, Seita.6G010900, Seita.6G013800, Seita.6G014100, Seita.6G015600, Seita.6G015800, Seita.6G017600, Seita.6G018000, Seita.6G019300, Seita.6G019400, Seita.6G023200, Seita.6G023800,
Seita.6G024700, Seita.6G025300, Seita.6G026600, Seita.6G027500, Seita.6G029500, Seita.6G036400, Seita.6G042200, Seita.6G047400, Seita.6G049400, Seita.6G061300, Seita.6G065600, Seita.6G067500, Seita.6G072900, Seita.6G077300, Seita.6G090800, Seita.6G093700, Seita.6G101500, Seita.6G103200, Seita.6G107300, Seita.6G107500, Seita.6G107900, Seita.6G108100, Seita.6G110600, Seita.6G115500, Seita.6G117000,
Seita.6G119800, Seita.6G121500, Seita.6G123300, Seita.6G125500, Seita.6G126100, Seita.6G127700, Seita.6G128700, Seita.6G133800, Seita.6G143100, Seita.6G143300, Seita.6G146400, Seita.6G151300, Seita.6G154400, Seita.6G155700, Seita.6G156600, Seita.6G156700, Seita.6G160100, Seita.6G167900, Seita.6G175800, Seita.6G181400, Seita.6G181700, Seita.6G185200, Seita.6G185300, Seita.6G187700, Seita.6G192200,
Seita.6G192900, Seita.6G199500, Seita.6G202200, Seita.6G211500, Seita.6G212100, Seita.6G213300, Seita.6G214600, Seita.6G215000, Seita.6G221400, Seita.6G225100, Seita.6G225400, Seita.6G231300, Seita.6G235200, Seita.6G236800, Seita.6G240600, Seita.6G246100, Seita.6G251100, Seita.6G253000, Seita.6G253400, Seita.7G017700, Seita.7G043000, Seita.7G044000, Seita.7G045300, Seita.7G066400, Seita.7G074000,
Seita.7G074200, Seita.7G074300, Seita.7G075600, Seita.7G076300, Seita.7G081500, Seita.7G089200, Seita.7G089300, Seita.7G097100, Seita.7G100300, Seita.7G103800, Seita.7G108500, Seita.7G108700, Seita.7G112300, Seita.7G116100, Seita.7G117100, Seita.7G117200, Seita.7G126000, Seita.7G129200, Seita.7G129300, Seita.7G134700, Seita.7G137000, Seita.7G137700, Seita.7G138200, Seita.7G139500, Seita.7G139600,
Seita.7G144200, Seita.7G146900, Seita.7G154000, Seita.7G157400, Seita.7G158500, Seita.7G160500, Seita.7G161900, Seita.7G162400, Seita.7G163600, Seita.7G163800, Seita.7G163900, Seita.7G164800, Seita.7G169000, Seita.7G169300, Seita.7G169800, Seita.7G172000, Seita.7G173800, Seita.7G180300, Seita.7G180400, Seita.7G186100, Seita.7G188200, Seita.7G197900, Seita.7G199400, Seita.7G202500, Seita.7G205000,
Seita.7G219200, Seita.7G220700, Seita.7G221600, Seita.7G249100, Seita.7G251900, Seita.7G256400, Seita.7G267900, Seita.7G270900, Seita.7G276300, Seita.7G277500, Seita.7G280400, Seita.7G282200, Seita.7G285100, Seita.7G286700, Seita.7G291000, Seita.7G291300, Seita.7G293300, Seita.7G299100, Seita.7G300200, Seita.7G303900, Seita.7G304300, Seita.7G307900, Seita.7G324100, Seita.7G326000, Seita.7G326300,
Seita.7G332900, Seita.7G335900, Seita.8G001600, Seita.8G003400, Seita.8G006300, Seita.8G011000, Seita.8G011500, Seita.8G011900, Seita.8G014500, Seita.8G017600, Seita.8G018500, Seita.8G018700, Seita.8G037600, Seita.8G039200, Seita.8G041000, Seita.8G042500, Seita.8G051300, Seita.8G056800, Seita.8G067100, Seita.8G068700, Seita.8G074000, Seita.8G076500, Seita.8G077200, Seita.8G081900, Seita.8G083000,
Seita.8G084300, Seita.8G088500, Seita.8G093400, Seita.8G093700, Seita.8G095800, Seita.8G100600, Seita.8G101200, Seita.8G105200, Seita.8G106500, Seita.8G119800, Seita.8G135900, Seita.8G137500, Seita.8G138300, Seita.8G138800, Seita.8G141500, Seita.8G141700, Seita.8G143400, Seita.8G144500, Seita.8G147900, Seita.8G149600, Seita.8G152700, Seita.8G161100, Seita.8G164500, Seita.8G167600, Seita.8G168600,
Seita.8G170200, Seita.8G174700, Seita.8G174800, Seita.8G179000, Seita.8G181800, Seita.8G183500, Seita.8G183600, Seita.8G189200, Seita.8G193600, Seita.8G202000, Seita.8G202300, Seita.8G202600, Seita.8G208000, Seita.8G213200, Seita.8G213600, Seita.8G215400, Seita.8G230200, Seita.8G234600, Seita.8G237500, Seita.8G237800, Seita.8G239800, Seita.8G244400, Seita.8G244500, Seita.8G244900, Seita.8G250300,
Seita.8G251300, Seita.8G251700, Seita.8G252800, Seita.8G252900, Seita.9G010200, Seita.9G012400, Seita.9G014900, Seita.9G021300, Seita.9G023100, Seita.9G026400, Seita.9G030500, Seita.9G032500, Seita.9G033200, Seita.9G034100, Seita.9G043300, Seita.9G046500, Seita.9G046600, Seita.9G047500, Seita.9G050400, Seita.9G058200, Seita.9G059100, Seita.9G062400, Seita.9G062900, Seita.9G066700, Seita.9G068800,
Seita.9G069400, Seita.9G076000, Seita.9G079500, Seita.9G081700, Seita.9G084900, Seita.9G087400, Seita.9G090500, Seita.9G091500, Seita.9G092900, Seita.9G098100, Seita.9G105800, Seita.9G108900, Seita.9G117800, Seita.9G120000, Seita.9G128600, Seita.9G136400, Seita.9G139300, Seita.9G149900, Seita.9G150100, Seita.9G153900, Seita.9G166900, Seita.9G168300, Seita.9G171700, Seita.9G172100, Seita.9G174400,
Seita.9G183100, Seita.9G183400, Seita.9G193600, Seita.9G194000, Seita.9G194100, Seita.9G197100, Seita.9G202700, Seita.9G204900, Seita.9G206000, Seita.9G207200, Seita.9G217400, Seita.9G219700, Seita.9G220400, Seita.9G222100, Seita.9G222200, Seita.9G222500, Seita.9G223400, Seita.9G224200, Seita.9G227900, Seita.9G233700, Seita.9G237400, Seita.9G238100, Seita.9G240200, Seita.9G243100, Seita.9G253700,
Seita.9G258600, Seita.9G269900, Seita.9G271600, Seita.9G272800, Seita.9G282000, Seita.9G282300, Seita.9G285400, Seita.9G287700, Seita.9G287900, Seita.9G291900, Seita.9G294600, Seita.9G295300, Seita.9G296500, Seita.9G302600, Seita.9G305600, Seita.9G310400, Seita.9G311100, Seita.9G312000, Seita.9G314900, Seita.9G318200, Seita.9G326700, Seita.9G328900, Seita.9G330100, Seita.9G344400, Seita.9G349200,
Seita.9G363600, Seita.9G363700, Seita.9G365300, Seita.9G370200, Seita.9G374300, Seita.9G375600, Seita.9G377700, Seita.9G381800, Seita.9G381900, Seita.9G389000, Seita.9G396100, Seita.9G400900, Seita.9G401800, Seita.9G403200, Seita.9G408500, Seita.9G410800, Seita.9G411700, Seita.9G417000, Seita.9G417100, Seita.9G419500, Seita.9G432400, Seita.9G432500, Seita.9G434300, Seita.9G434400, Seita.9G435600,
Seita.9G436200, Seita.9G437800, Seita.9G440400, Seita.9G442100, Seita.9G447000, Seita.9G450600, Seita.9G450700, Seita.9G453100, Seita.9G463000, Seita.9G467800, Seita.9G484800, Seita.9G486500, Seita.9G486700, Seita.9G489100, Seita.9G489900, Seita.9G491800, Seita.9G496700, Seita.9G503200, Seita.9G508100, Seita.9G513000, Seita.9G513900, Seita.9G518400, Seita.9G521700, Seita.9G527000, Seita.9G528400,
Seita.9G542700, Seita.9G544000, Seita.9G547300, Seita.9G549500, Seita.9G553000, Seita.9G558900, Seita.9G562700, Seita.9G568400, Seita.9G569600, Seita.J001000, Seita.J004100, Seita.J005500, Seita.J009300, Seita.J031100, Seita.J031300
